Organism: Lolium perenne
Source: MapMan bin assignment (PLAZA 5.0)

Genes assigned to this bin (1):
- V3.Lp_chr5_0G15844

MapMan bin: Protein biosynthesis > organelle machinery > mitochondrial ribosome > small ribosomal subunit proteome > component mtRPS16
Identifier: 17.7.1.2.14
Parent bin: Protein biosynthesis > organelle machinery > mitochondrial ribosome > small ribosomal subunit proteome
